Coenzyme A biosynthesis in Bifidobacterium moukalabense DSM 27321

Class: Cofactor biosynthesis. Proteins placed by automatic annotation (unreviewed entries).

Sub-pathway: CoA from (R)-pantothenate
Step 1 of 5: pantothenate kinase (EC 2.7.1.33). Genes: coaX (BMOU_1912, W4N7N3)
  (R)-pantothenate + ATP = (R)-4'-phosphopantothenate + ADP + H(+) [RHEA:16373]
Step 3 of 5: phosphopantothenoylcysteine decarboxylase (EC 4.1.1.36); phosphopantothenate--cysteine ligase (CTP) (EC 6.3.2.5). Genes: coaBC (BMOU_1913, W4N8Q3)
  N-[(R)-4-phosphopantothenoyl]-L-cysteine + H(+) = (R)-4'-phosphopantetheine + CO2 [RHEA:16793]
  (R)-4'-phosphopantothenate + L-cysteine + CTP = N-[(R)-4-phosphopantothenoyl]-L-cysteine + CMP + diphosphate + H(+) [RHEA:19397]
Step 4 of 5: pantetheine-phosphate adenylyltransferase (EC 2.7.7.3). Genes: coaD (BMOU_1609, W4N7X5)
  (R)-4'-phosphopantetheine + ATP + H(+) = 3'-dephospho-CoA + diphosphate [RHEA:19801]
Step 5 of 5: dephospho-CoA kinase (EC 2.7.1.24). Genes: coaE (BMOU_0844, W4NA67)
  3'-dephospho-CoA + ATP = ADP + CoA + H(+) [RHEA:18245]
